A KEGG organism pathway
Organism: Mustela putorius furo (domestic ferret) (Eukaryotes > Animals > Mammals > Carnivora)
Derived from the reference map by orthology, which does not show that the pathway is active here.

## Reaction sequence 1
1) [Protein]-L-serine => (Xyl)1 (Ser)1. UDP-D-xylose + [Protein]-L-serine <=> UDP + G00154 (R05925, EC 2.4.2.26). Catalysed by protein xylosyltransferase: XYLT1 (101681326), XYLT2 (101689070).
2) (Xyl)1 (Ser)1 => (Gal)1 (Xyl)1 (Ser)1. UDP-D-galactose + G00154 <=> UDP + G00155 (R05926, EC 2.4.1.133). Catalysed by xylosylprotein 4-beta-galactosyltransferase: B4GALT7 (101690863).
3) (Gal)1 (Xyl)1 (Ser)1 => (Gal)2 (Xyl)1 (Ser)1. UDP-D-galactose + G00155 <=> UDP + G00156 (R05927, EC 2.4.1.134). Catalysed by galactosylxylosylprotein 3-beta-galactosyltransferase: B3GALT6 (101677593).
4) (Gal)2 (Xyl)1 (Ser)1 => (Gal)2 (GlcA)1 (Xyl)1 (Ser)1. UDP-D-glucuronate + G00156 <=> UDP + G00157 (R05928, EC 2.4.1.135). Catalysed by galactosylgalactosylxylosylprotein 3-beta-glucuronosyltransferase 3: B3GAT3 (101693078).

## Reaction sequence 2
1) (Gal)2 (GlcA)1 (Xyl)1 (Ser)1 => (Gal)2 (GalNAc)1 (GlcA)1 (Xyl)1 (Ser)1. UDP-N-acetyl-D-galactosamine + G00157 <=> UDP + G00158 (R05929, EC 2.4.1.174). Catalysed by chondroitin sulfate N-acetylgalactosaminyltransferase 1/2: CSGALNACT2 (101683049), CSGALNACT1 (101693101).
2) (Gal)2 (GalNAc)1 (GlcA)1 (Xyl)1 (Ser)1 => (Gal)2 (GalNAc)1 (GlcA)2 (Xyl)1 (Ser)1. UDP-D-glucuronate + G00158 <=> UDP + G00159 (R05931, EC 2.4.1.226). Catalysed by chondroitin polymerizing factor: CHPF (101687638); chondroitin polymerizing factor 2: CHPF2 (101684382); chondroitin sulfate synthase: CHSY3 (101675534), CHSY1 (101690476).
3) (Gal)2 (GalNAc)1 (GlcA)2 (Xyl)1 (Ser)1 => (Gal)2 (GalNAc)2 (GlcA)2 (Xyl)1 (Ser)1. UDP-N-acetyl-D-galactosamine + G00159 <=> UDP + G00160 (R05932, EC 2.4.1.175). Catalysed by chondroitin polymerizing factor: CHPF; chondroitin sulfate synthase: CHSY3, CHSY1.

## Further reactions
* Chondroitin <=> Dermatan (R04104, EC 5.1.3.19). Catalysed by chondroitin-glucuronate 5-epimerase: DSEL (101681674), DSE (101683856).

## Other genes on the map
* CHST11 (101692863): carbohydrate sulfotransferase 11 isoform X2 [K01017; EC 2.8.2.5]
* CHST3 (101683432): carbohydrate sulfotransferase 3 [K01020; EC 2.8.2.17]
* UST (101683156): dermatan/chondrotin sulfate uronyl 2-O-sulfotransferase UST [K03193; EC 2.8.2.-]
* CHST12 (101670727): carbohydrate sulfotransferase 12 [K04742; EC 2.8.2.5]
* CHST7 (101685195): carbohydrate sulfotransferase 7 [K04743; EC 2.8.2.17]
* CHST13 (101671447): carbohydrate sulfotransferase 13 [K07779; EC 2.8.2.5]
* CHST14 (101677286): carbohydrate sulfotransferase 14 [K08105; EC 2.8.2.35]
* CHST15 (101670516): carbohydrate sulfotransferase 15 [K08106; EC 2.8.2.33]

Name of this pathway: Glycosaminoglycan biosynthesis - chondroitin sulfate / dermatan sulfate - Mustela putorius furo (domestic ferret)
KEGG pathway mpuf00532
Class: Metabolism > Glycan biosynthesis and metabolism

## Modules complete in this genome
* Glycosaminoglycan biosynthesis, linkage tetrasaccharide (M00057)
* Glycosaminoglycan biosynthesis, chondroitin sulfate backbone (M00058)
